Organism: Mus musculus
Source: Rat Genome Database disease ontology annotations
Evidence codes: ISO sequence orthology

Genes annotated directly (1):
- Acta1 (actin alpha 1, skeletal muscle): ISO from OMIM; ISO from ClinVar PMID:10508519

Disease: Scapulohumeroperoneal Myopathy
An autosomal dominant muscle disorder characterized by slowly progressive muscle weakness and atrophy affecting both proximal and distal muscles of the upper and lower limbs. (OMIM)
Identifier: DOID:9002252
Synonyms: PROGRESSIVE SCAPULOHUMEROPERONEAL DISTAL MYOPATHY; SHPM
Parent terms: is a muscular dystrophy
